EMBL GEMs Bosea robiniae DSM 26672: Membrane bioenergetics
Organism: Bosea robiniae DSM 26672
3 reactions and 1 gene.
The model file names no subsystems; reactions are grouped by the subsystem or pathway that their identifiers have in BiGG, VMH, KEGG or MetaCyc, so a group may be only a fragment of its pathway.

reaction | equation | compartment | EC | gene rule | PMID
FMNRy: FMN reductase  NADPH dependent | FMN + H+ + Nicotinamide adenine dinucleotide phosphate - reduced → Nicotinamide adenine dinucleotide phosphate + Flavin mononucleotide reduced | cytosol | - | - | -
CYTB_B2: Menaquinol oxidase  71 protons | 2 H+ [cytosol] + 0.5 O2 [cytosol] + Menaquinol 7 [cytosol] → H2O [cytosol] + 2 H+ [extracellular space] + Menaquinone 7 [cytosol] | several | - | - | -
NADH4: NADH dehydrogenase  Menaquinone 7  no proton | H+ + Nicotinamide adenine dinucleotide - reduced + Menaquinone 7 → Nicotinamide adenine dinucleotide + Menaquinol 7 | cytosol | - | WP_091855645.1 | -